Pathway: Vancomycin resistance - Entomomonas asaccharolytica
KEGG pathway eaz01502
Organism: Entomomonas asaccharolytica (Prokaryotes > Bacteria > other Gammaproteobacteria > Entomomonas)
Genes are placed on KEGG's reference pathway by orthology. The organism may not use every step.
Class: Human Diseases > Drug resistance: antimicrobial

[Genes]
- JHT90_11290: D-alanine--D-alanine ligase [K01921; EC 6.3.2.4]
- alr (JHT90_01320): alanine racemase [K01775; EC 5.1.1.1]
- JHT90_11320: UDP-N-acetylmuramoyl-tripeptide--D-alanyl-D-alanine ligase [K01929; EC 6.3.2.10]
- JHT90_11315: phospho-N-acetylmuramoyl-pentapeptide-transferase [K01000; EC 2.7.8.13]
- murG (JHT90_11300): undecaprenyldiphospho-muramoylpentapeptide beta-N-acetylglucosaminyltransferase [K02563; EC 2.4.1.227]
